One subsystem of sjapgem S.japonica carotenoid curated, a genome-scale metabolic model of Saccharina japonica: 3 reactions and 3 genes.

1. arginine decarboxylase, biosynthetic
   H+ + L-arginine ⇌ CO2 + agmatine  (cytosol)
   Genes: SJ12405

2. agmatine deaminase
   agmatine + H2O → ammonium + N-carbamoylputrescine  (cytosol)
   Genes: SJ16434

3. N-carbamoylputrescine amidohydrolase
   2 H+ + N-carbamoylputrescine + H2O → putrescine + CO2 + ammonium  (cytosol)
   Genes: SJ06121

Genes: SJ16434, SJ12405, SJ06121

Subsystem: L-arginine degradation IV (arginine decarboxylase/agmatine deiminase pathway)